pyrimidine deoxyribonucleotides dephosphorylation

Organism: Kalanchoe fedtschenkoi
Source: KfedtschenkoiCyc enzyme list, placed on PMN pathways by enzyme name (computationally predicted pathway/genome database)

Reactions in order:
1. 5-hydroxy-CTP + H2O => 5-hydroxy-CMP + diphosphate + H+ (EC 3.6.1; RXN-14188)
   no enzyme is linked to this step in the database
2. dUTP + H2O => H+ + dUMP + diphosphate (EC 3.6.1.23, 3.6.1.9; DUTP-PYROP-RXN)
   enzyme: dUTP diphosphatase, encoded by Kaladp0099s0025, Kaladp0048s0354
3. dCTP + H2O => H+ + dCMP + diphosphate (EC 3.6.1.9, 3.6.1.12, 3.6.1.65; DCTP-PYROPHOSPHATASE-RXN)
   enzyme: dCTP pyrophosphohydrolase, encoded by Kaladp0096s0134, Kaladp0094s0151, Kaladp0102s0026, Kaladp0058s0273

Genes (6): Kaladp0099s0025, Kaladp0048s0354, Kaladp0096s0134, Kaladp0094s0151, Kaladp0102s0026, Kaladp0058s0273

Identifier: PWY-7206
Pathway class: Metabolic Clusters; Pyrimidine Deoxyribonucleoside Degradation
Evidence in the reference record: experimental
